# PIGN
Organism: Homo sapiens
Evidence: text mining, prediction, high-throughput screens or automatic expansion of pathway diagrams; not curated as such by hand
Identifier: O95427
Protein name: GPI ethanolamine phosphate transferase 1

Text-mined or predicted regulation:
Transcription factors without a cited paper, each regulates transcription of PIGN: BRCA1 [ENCODE-proximal]; CEBPA, CTCF, E2F1, E2F4, FOS, FOXA1, GATA2, GATA3, SPI1, STAT1, TFAP2C [PAZAR, DoRothEA confidence D]; ETS1 [HOCOMOCO, PAZAR, DoRothEA confidence C]; FOXP1 [ReMap, DoRothEA confidence D]

Intercellular roles and location: intracellular, transmembrane